# Solute transport > carrier-mediated transport (part 1 of 2)

Organism: Miscanthus sinensis
Source: MapMan bin assignment (PLAZA 5.0)

Solute transport > carrier-mediated transport > DMT superfamily (256):
Misin07G004500, MisinT155200, Misin07G168100, Misin04G289400, Misin15G119200, Misin04G184000, Misin16G198500, Misin17G009000, Misin06G294400, Misin16G023700, Misin11G270400, MisinT097200, Misin17G009300, Misin09G063300, Misin18G004100, Misin12G083200, Misin09G008300, Misin12G280800, Misin03G281900, Misin03G253800, Misin17G008800, Misin05G006300, Misin06G348200, Misin05G353300, Misin01G253200,
Misin13G000300, Misin01G326100, Misin14G095700, Misin04G213700, Misin08G193200, Misin12G083000, Misin18G068000, MisinT076500, Misin11G079600, Misin13G029000, Misin04G304600, Misin03G312500, Misin04G213500, Misin17G017400, Misin13G169100, Misin08G000500, Misin18G208700, Misin16G137900, Misin06G408100, MisinT052000, Misin16G145100, Misin06G214500, Misin07G450800, Misin07G181400, Misin11G076700,
Misin17G074000, Misin08G254800, MisinT078200, Misin02G431700, Misin01G480900, Misin07G379000, MisinT001300, MisinT290300, Misin07G272000, Misin12G151000, Misin17G147800, Misin07G458900, Misin08G150400, Misin12G081100, Misin02G474100, Misin13G058600, Misin02G487300, Misin06G122500, Misin01G470600, Misin10G069000, Misin11G181000, Misin19G264300, Misin02G137200, Misin01G437400, Misin12G252400,
Misin08G139500, Misin07G553600, Misin12G106600, Misin04G305300, Misin16G069600, Misin08G206000, Misin04G339900, Misin07G396600, Misin11G180600, MisinT537700, Misin02G469900, Misin15G009000, Misin03G281400, Misin08G254700, Misin16G233300, Misin04G183700, Misin08G001000, Misin12G214700, Misin17G202100, Misin16G095800, Misin07G134300, Misin05G112400, Misin17G009100, Misin04G156100, Misin07G004300,
Misin02G319600, Misin02G197800, Misin01G452000, MisinT154200, Misin19G269500, Misin16G002200, Misin08G001200, Misin03G103200, Misin17G185000, Misin19G067300, Misin07G153500, MisinT305500, Misin07G257100, Misin08G174900, Misin06G397200, Misin17G158500, Misin04G183800, MisinT563900, MisinT035600, Misin05G102800, Misin19G087000, Misin05G346700, Misin11G097000, Misin05G163800, Misin11G123900,
Misin12G129700, Misin06G158100, Misin03G138700, Misin18G000100, Misin18G173600, Misin03G263800, Misin04G066700, Misin17G008900, Misin06G341100, Misin02G474000, Misin07G246400, Misin19G199300, Misin05G135900, Misin01G137900, Misin11G261900, Misin01G512700, Misin02G018100, Misin02G450500, Misin01G200000, Misin02G440900, Misin11G181100, Misin11G145900, Misin16G184800, Misin16G122300, MisinT418500,
Misin13G173200, Misin04G408600, Misin08G000600, Misin18G031900, Misin17G139100, MisinT237000, Misin03G171700, Misin07G355600, Misin07G004600, Misin16G013500, Misin03G134700, Misin05G051700, Misin16G095900, Misin03G282000, Misin02G137300, MisinT003800, Misin04G330300, Misin16G161500, Misin05G356300, Misin18G258400, Misin07G124600, Misin12G214500, Misin06G040000, Misin19G171500, Misin15G115400,
Misin13G145800, MisinT419500, Misin04G149900, Misin06G059400, Misin03G303700, Misin03G044300, Misin05G002700, Misin19G147700, Misin12G080600, MisinT392400, Misin07G207300, Misin07G448800, MisinT097800, Misin11G079500, Misin18G233100, Misin17G104500, Misin07G374800, Misin04G333100, Misin14G092700, Misin06G242100, Misin19G067400, Misin07G010700, MisinT340900, Misin02G101600, Misin01G390500,
Misin17G148500, Misin17G077900, Misin13G075200, Misin05G260000, Misin01G326000, Misin02G388700, Misin18G267400, Misin08G199300, Misin07G500100, MisinT170200, Misin19G009100, Misin08G007600, Misin17G009500, Misin18G004000, Misin12G214900, Misin07G458800, Misin01G022200, Misin19G114600, MisinT545500, Misin18G000600, MisinT000200, MisinT372000, Misin01G192100, Misin07G413000, Misin18G148000,
Misin06G044100, Misin19G030500, Misin04G213600, Misin01G137800, Misin14G073700, Misin12G280900, Misin03G317100, Misin03G171400, Misin04G245400, MisinT234800, Misin17G235600, Misin08G297100, MisinT234500, Misin18G088200, Misin07G403500, MisinT297200, Misin14G092900, Misin03G171500, Misin07G204600, Misin10G057700, MisinT127400, Misin13G046200, Misin02G319700, Misin16G072000, Misin01G508600,
Misin04G305100, Misin12G083100, MisinT083700, Misin10G068800, Misin08G000400, Misin01G448500

Solute transport > carrier-mediated transport > OPT family (47):
- Misin16G097300
- Misin08G248300
- Misin05G002200
- Misin07G417100
- Misin11G153200
- Misin05G006800
- Misin07G429000
- Misin11G152400
- Misin07G429100
- Misin11G159600
- Misin08G248100
- Misin11G178500
- Misin01G088400
- Misin12G163700
- Misin04G086200
- Misin16G096700
- Misin18G005200
- Misin13G194700
- Misin12G272500
- Misin02G068400
- Misin08G222400
- Misin07G012600
- Misin12G058000
- Misin11G159900
- Misin16G097400
- Misin07G012400
- Misin08G248200
- Misin07G556100
- Misin06G209600
- Misin18G008700
- Misin07G429200
- Misin05G275700
- Misin08G222500
- Misin07G452600
- Misin12G154100
- Misin12G154200
- Misin11G051900
- Misin11G248200
- Misin12G154300
- Misin12G163800
- Misin08G248000
- Misin07G217400
- Misin07G452800
- Misin05G323300
- Misin12G154000
- Misin11G152200
- Misin08G211600

Solute transport > carrier-mediated transport > ZIP family (33):
Misin03G241300, Misin04G085100, Misin02G134400, Misin02G310900, Misin04G073400, Misin11G208600, Misin01G321200, Misin08G099000, MisinT261600, Misin13G051200, Misin07G138000, Misin18G167800, Misin16G171300, Misin01G131200, Misin16G083500, Misin07G285900, Misin14G057700, Misin02G122500, Misin19G161700, Misin03G073100, Misin17G088000, Misin17G076900, Misin02G043800, Misin16G073600, Misin01G131300,
Misin06G384300, Misin07G077300, Misin15G056500, Misin13G133600, Misin07G124100, Misin12G208600, Misin13G045300, Misin02G122600

Solute transport > carrier-mediated transport > VIT family (14):
Misin03G163000, Misin04G178500, Misin07G426700, Misin07G426800, Misin08G221100, Misin08G221200, Misin10G036700, Misin11G098700, Misin11G157600, Misin11G270900, Misin12G107600, Misin12G166900, Misin12G280600, Misin19G006400

Solute transport > carrier-mediated transport > solute transporter (MTCC) (120):
Misin01G060500, Misin01G090300, Misin01G173400, Misin01G232500, Misin01G271400, Misin01G271500, Misin01G383000, Misin01G385700, Misin01G406300, Misin01G407900, Misin01G438400, Misin01G438500, Misin01G453900, Misin01G464000, Misin01G500600, Misin02G079900, Misin02G164600, Misin02G377600, Misin02G379700, Misin02G391300, Misin02G400600, Misin02G402800, Misin02G412600, Misin02G430700, Misin02G448400,
Misin02G457800, Misin02G499900, Misin03G096000, Misin03G183700, Misin03G186000, Misin03G208800, Misin03G213000, Misin03G255700, Misin04G107000, Misin04G202300, Misin04G233700, Misin04G273800, Misin04G384400, Misin05G016000, Misin05G085500, Misin05G121200, Misin05G147400, Misin05G171300, Misin05G259600, Misin05G382300, Misin06G005800, Misin06G082100, Misin06G103000, Misin06G135200, Misin06G150100,
Misin06G168600, Misin06G242700, Misin06G367300, Misin06G389200, Misin07G083100, Misin07G084200, Misin07G096400, Misin07G096500, Misin07G104700, Misin07G239900, Misin07G321200, Misin07G424600, Misin07G468900, Misin07G500800, Misin08G074700, Misin08G090000, Misin08G091000, Misin08G104500, Misin08G219600, Misin08G231200, Misin08G232400, Misin08G263700, Misin08G284400, Misin08G297800, Misin10G203000,
Misin11G000300, Misin11G101300, Misin11G101500, Misin11G150100, Misin11G272700, Misin12G001000, Misin12G097800, Misin12G098000, Misin12G156100, Misin12G279600, Misin13G087900, Misin13G175600, Misin14G001500, Misin14G003100, Misin14G107600, Misin15G125400, Misin16G050500, Misin16G068900, Misin16G087900, Misin16G112100, Misin16G130300, Misin16G206100, Misin16G215500, Misin16G259000, Misin17G073500,
Misin17G091800, Misin17G097700, Misin17G099200, Misin17G130400, Misin17G258700, Misin18G090000, Misin18G128000, Misin18G182900, Misin18G184100, Misin18G195200, Misin19G087900, Misin19G135000, Misin19G175900, Misin19G177500, MisinT054400, MisinT103400, MisinT183700, MisinT193100, MisinT417900, MisinT443700

Solute transport > carrier-mediated transport > maltose transporter (MEX) (1):
- Misin12G225400

Solute transport > carrier-mediated transport > anion channel / anion:proton antiporter (CLC) (20):
Misin01G118400, Misin02G106300, Misin05G261200, Misin05G348900, Misin06G245200, Misin06G343500, Misin07G073300, Misin07G220200, Misin07G221400, Misin07G365300, Misin07G467900, Misin08G166700, Misin08G264900, Misin11G087300, Misin11G234400, Misin12G090800, Misin12G248200, Misin13G191700, Misin18G213000, Misin19G194100

Solute transport > carrier-mediated transport > nucleoside transporter (ENT) (11):
Misin03G328400 Misin03G328500 Misin03G328600 Misin03G328800 Misin03G329100 Misin04G320000 Misin04G320300 Misin04G320400 Misin04G320500 Misin07G136300 Misin18G050800

Solute transport > carrier-mediated transport > phosphate transporter (PHT2) (2):
- Misin07G390000
- Misin08G184000

Solute transport > carrier-mediated transport > glycerate:glycolate transporter (PLGG1) (4):
- Misin02G259000
- Misin02G258900
- Misin01G262800
- Misin01G262700

Solute transport > carrier-mediated transport > potassium/sodium cation transporter (HKT) (7):
- Misin05G139300
- Misin06G126000
- Misin07G057500
- Misin08G058400
- Misin11G203500
- Misin12G212200
- Misin19G237700

Solute transport > carrier-mediated transport > MFS superfamily (501):
Misin01G024700, Misin01G046800, Misin01G051700, Misin01G077200, Misin01G101300, Misin01G101400, Misin01G122900, Misin01G125500, Misin01G138500, Misin01G138600, Misin01G157400, Misin01G172000, Misin01G175400, Misin01G207000, Misin01G207100, Misin01G212300, Misin01G214500, Misin01G214600, Misin01G247800, Misin01G258200, Misin01G258300, Misin01G258600, Misin01G262100, Misin01G264800, Misin01G264900,
Misin01G293300, Misin01G294900, Misin01G306100, Misin01G329900, Misin01G330100, Misin01G335100, Misin01G343700, Misin01G422900, Misin01G423200, Misin01G423300, Misin01G423400, Misin01G423500, Misin01G434200, Misin01G456200, Misin01G456300, Misin01G467000, Misin01G480000, Misin01G488900, Misin01G491800, Misin01G510300, Misin02G015400, Misin02G015900, Misin02G030900, Misin02G033100, Misin02G035600,
Misin02G078700, Misin02G088600, Misin02G088800, Misin02G136500, Misin02G146600, Misin02G165700, Misin02G191300, Misin02G191400, Misin02G203700, Misin02G203800, Misin02G207900, Misin02G223700, Misin02G228700, Misin02G250700, Misin02G250900, Misin02G252400, Misin02G252500, Misin02G252600, Misin02G254900, Misin02G255000, Misin02G258200, Misin02G271400, Misin02G275200, Misin02G282000, Misin02G317000,
Misin02G323200, Misin02G323400, Misin02G327300, Misin02G335400, Misin02G335500, Misin02G355600, Misin02G403400, Misin02G403500, Misin02G403700, Misin02G403800, Misin02G437000, Misin02G444200, Misin02G444300, Misin02G460300, Misin02G473100, Misin02G473200, Misin02G482300, Misin02G491000, Misin03G032700, Misin03G036700, Misin03G040600, Misin03G052900, Misin03G060200, Misin03G063400, Misin03G086600,
Misin03G094500, Misin03G100300, Misin03G103100, Misin03G104300, Misin03G141000, Misin03G154000, Misin03G154200, Misin03G154300, Misin03G166900, Misin03G174300, Misin03G234500, Misin03G251600, Misin03G298300, Misin03G309800, Misin03G309900, Misin03G310000, Misin03G310200, Misin03G310300, Misin03G319000, Misin03G319100, Misin03G326200, Misin03G326900, Misin04G003300, Misin04G004800, Misin04G008100,
Misin04G011100, Misin04G028300, Misin04G048300, Misin04G061900, Misin04G070500, Misin04G083300, Misin04G105100, Misin04G112200, Misin04G114900, Misin04G116600, Misin04G158500, Misin04G172400, Misin04G172600, Misin04G172700, Misin04G172800, Misin04G172900, Misin04G185300, Misin04G190300, Misin04G261600, Misin04G274800, Misin04G278000, Misin04G321700, Misin04G321900, Misin04G328200, Misin04G328300,
Misin04G334600, Misin04G334700, Misin04G334800, Misin04G356100, Misin05G062600, Misin05G077600, Misin05G085000, Misin05G089700, Misin05G089900, Misin05G093300, Misin05G123800, Misin05G130400, Misin05G131800, Misin05G167300, Misin05G168300, Misin05G172600, Misin05G176100, Misin05G229400, Misin05G234300, Misin05G234900, Misin05G242700, Misin05G267000, Misin05G275800, Misin05G275900, Misin05G315300,
Misin05G335600, Misin05G354500, Misin05G367600, Misin05G367700, Misin05G368000, Misin05G368100, Misin05G368200, Misin05G368300, Misin05G368400, Misin05G368500, Misin05G368600, Misin05G368900, Misin05G369000, Misin05G411400, Misin06G037500, Misin06G082800, Misin06G086700, Misin06G095000, Misin06G095500, Misin06G106600, Misin06G113000, Misin06G113300, Misin06G113400, Misin06G115400, Misin06G159200,
Misin06G161600, Misin06G246800, Misin06G248200, Misin06G270100, Misin06G270200, Misin06G307600, Misin06G333300, Misin06G339600, Misin06G339700, Misin06G339800, Misin06G339900, Misin06G340000, Misin06G340100, Misin06G340400, Misin06G340500, Misin06G361100, Misin06G364400, Misin06G392700, Misin06G401300, Misin06G401400, Misin07G010200, Misin07G010400, Misin07G010500, Misin07G086900, Misin07G098400,
Misin07G116900, Misin07G129400, Misin07G141700, Misin07G167800, Misin07G170900, Misin07G192700, Misin07G228100, Misin07G263200, Misin07G275400, Misin07G279300, Misin07G319300, Misin07G377000, Misin07G377300, Misin07G378800, Misin07G383600, Misin07G429600, Misin07G432400, Misin07G436200, Misin07G442500, Misin07G455000, Misin07G485300, Misin07G488100, Misin07G553700, Misin08G007200, Misin08G007300,
Misin08G044600, Misin08G073400, Misin08G087500, Misin08G118700, Misin08G179100, Misin08G226800, Misin08G228100, Misin08G233900, Misin08G239700, Misin08G245400, Misin08G250400, Misin08G251000, Misin08G263000, Misin08G277200, Misin08G313100, Misin09G011600, Misin09G011700, Misin09G011800, Misin09G012500, Misin09G025200, Misin09G090000, Misin09G096100, Misin09G108900, Misin09G115300, Misin09G179000,
Misin09G185600, Misin09G203600, Misin10G021600, Misin10G032300, Misin10G032400, Misin10G032600, Misin10G035700, Misin10G071900, Misin10G079200, Misin10G097600, Misin10G099800, Misin10G099900, Misin10G100300, Misin10G100600, Misin10G149000, Misin10G149100, Misin10G158300, Misin10G164800, Misin11G004200, Misin11G023900, Misin11G024000, Misin11G024100, Misin11G024200, Misin11G041700, Misin11G049900,
Misin11G050000, Misin11G050600, Misin11G050700, Misin11G090100, Misin11G124400, Misin11G124900, Misin11G125000, Misin11G130500, Misin11G133000, Misin11G139300, Misin11G148100, Misin11G149800, Misin11G151100, Misin11G152600, Misin11G155300, Misin11G177300, Misin11G191900, Misin11G225700, Misin11G267900, Misin11G271800, Misin12G004200, Misin12G004500, Misin12G030600, Misin12G030700, Misin12G031000,
Misin12G031100, Misin12G031300, Misin12G058100, Misin12G058700, Misin12G058800, Misin12G089300, Misin12G101500, Misin12G101700, Misin12G102200, Misin12G102300, Misin12G102400, Misin12G102600, Misin12G130700, Misin12G130800, Misin12G131100, Misin12G137700, Misin12G140000, Misin12G145900, Misin12G155200, Misin12G156400, Misin12G162800, Misin12G179600, Misin12G181000, Misin12G193100, Misin12G221200

Identifier: 24.2
Parent bin: Solute transport
Child terms with annotated genes: Solute transport > carrier-mediated transport > DMT superfamily (256); Solute transport > carrier-mediated transport > OPT family (47); Solute transport > carrier-mediated transport > ZIP family (33); Solute transport > carrier-mediated transport > VIT family (14); Solute transport > carrier-mediated transport > solute transporter (MTCC) (120); Solute transport > carrier-mediated transport > maltose transporter (MEX) (1); Solute transport > carrier-mediated transport > anion channel / anion:proton antiporter (CLC) (20); Solute transport > carrier-mediated transport > nucleoside transporter (ENT) (11); Solute transport > carrier-mediated transport > phosphate transporter (PHT2) (2); Solute transport > carrier-mediated transport > glycerate:glycolate transporter (PLGG1) (4); Solute transport > carrier-mediated transport > potassium/sodium cation transporter (HKT) (7); Solute transport > carrier-mediated transport > MFS superfamily (501); Solute transport > carrier-mediated transport > manganese/calcium cation transporter (BICAT) (9); Solute transport > carrier-mediated transport > fatty acid transporter (FAX) (5); Solute transport > carrier-mediated transport > MPC pyruvate carrier complex (6); Solute transport > carrier-mediated transport > plastidial nitrite transporter (NITR2) (2); Solute transport > carrier-mediated transport > plastidial iron permease (PIC1) (4); Solute transport > carrier-mediated transport > choline transporter (CHER/CTL1) (4); Solute transport > carrier-mediated transport > APC superfamily (310); Solute transport > carrier-mediated transport > MOP superfamily (102); Solute transport > carrier-mediated transport > BART superfamily (48); Solute transport > carrier-mediated transport > TOC superfamily (57); Solute transport > carrier-mediated transport > IT superfamily (33); Solute transport > carrier-mediated transport > CPA superfamily (47); Solute transport > carrier-mediated transport > CDF superfamily (49)
